Nucleotide metabolism

Organism: Setaria viridis
Source: Plant Reactome R-SVI-5655149; GO: nucleotide metabolic process (GO:0009117)

Inferred computationally, by protein orthology, from the curated rice pathway; names of forms and residue numbers follow that pathway's proteins.

Part of: Metabolism and regulation
Sub-pathways:
- PRPP biosynthesis I
- Ureide biosynthesis

Participating genes (sub-pathways included) (12): LOC117834179, LOC117836203, LOC117839284, LOC117840462, LOC117840500, LOC117853800, LOC117855721, LOC117857914, LOC117858963, LOC117865512, LOC117867000, LOC140223288